Glycolysis in Bernardetia litoralis DSM 6794

Genome GCF_000265505.1 (Bacteroidota); 10 of 18 orthologous groups present.

- Pgi, Glucose-6-phosphate isomerase (COG0166; EC 5.3.1.9): FLELI_RS01095 (WP_041263650.1, 334 aa)
- PfkA, 6-phosphofructokinase, ATP- or PPi-dependent (COG0205; EC 2.7.1.11;EC 2.7.1.90): FLELI_RS11775 (WP_014798205.1, 322 aa)
- RbsK, 6-phosphofructokinase, ribokinase family (COG0524; EC 2.7.1.11): FLELI_RS00495 (WP_014796073.1, 309 aa)
- FbaB, Fructose bisphosphate aldolase, class IA (COG1830; EC 4.1.2.13): FLELI_RS09430 (WP_014797765.1, 357 aa)
- TpiA, Triosephosphate isomerase (COG0149; EC 5.3.1.1): FLELI_RS14175 (WP_014798675.1, 256 aa)
- GapA, Glyceraldehyde-3-phosphate dehydrogenase (COG0057; EC 1.2.1.12): FLELI_RS06575 (WP_014797236.1, 331 aa)
- Pgk, 3-phosphoglycerate kinase (COG0126; EC 2.7.2.3): FLELI_RS10350 (WP_014797940.1, 412 aa)
- GpmI, Phosphoglycerate mutase, BPG-independent (COG0696; EC 5.4.2.12): FLELI_RS15200 (WP_014798868.1, 518 aa)
- Eno, Enolase (COG0148; EC 4.2.1.11): FLELI_RS14325 (WP_014798702.1, 425 aa)
- PykF, Pyruvate kinase (COG0469; EC 2.7.1.40): FLELI_RS17865 (WP_014799377.1, 477 aa)
Not found in this genome: Glk (COG0837), Hxk (COG5026), OxdD (COG2140), Pfk2 (COG4809), Fba (COG0191), Fba1 (COG3588), GpmA (COG0588), ApgM (COG3635)
